Organism: Candidatus Afipia apatlaquensis. Proteins placed by automatic annotation (unreviewed entries).

Member: 4-hydroxybenzoate polyprenyltransferase (EC 2.5.1.39). Genes: ubiA (G4V63_14200, A0A7C9RGA9)
  all-trans-octaprenyl diphosphate + 4-hydroxybenzoate = 4-hydroxy-3-(all-trans-octaprenyl)benzoate + diphosphate [RHEA:27782]
Member: 3-demethylubiquinol 3-O-methyltransferase (EC 2.1.1.64); 2-polyprenyl-6-hydroxyphenol methylase (EC 2.1.1.222). Genes: ubiG (G4V63_25195, A0A7C9RJM9)
  a 3-demethylubiquinol + S-adenosyl-L-methionine = a ubiquinol + S-adenosyl-L-homocysteine + H(+) [RHEA:44380]
  a 3-(all-trans-polyprenyl)benzene-1,2-diol + S-adenosyl-L-methionine = a 2-methoxy-6-(all-trans-polyprenyl)phenol + S-adenosyl-L-homocysteine + H(+) [RHEA:31411]
Other members. Genes: G4V63_06805 (A0A7C9REP1), G4V63_22925 (A0A7C9VNN7)

Pathway: ubiquinone biosynthesis (cofactor biosynthesis) in Candidatus Afipia apatlaquensis.
